# Methane metabolism - Enterococcus silesiacus
KEGG pathway ess00680
Organism: Enterococcus silesiacus (Prokaryotes > Bacteria > Bacilli > Enterococcus)
Derived from the reference map by orthology, which does not show that the pathway is active here.
Class: Metabolism > Energy metabolism

Methane is metabolized principally by methanotrophs and methanogens in the global carbon cycle. Methanotrophs consume methane as the only source of carbon, while methanogens produce methane as a metabolic byproduct. Methylotrophs, which are microorganisms that can obtain energy for growth by oxidizing one-carbon compounds, such as methanol and methane, are situated between methanotrophs and methanogens. Methanogens can obtain energy for growth by converting a limited number of substrates to methane under anaerobic conditions. Three types of methanogenic pathways are known: CO2 to methane, methanol to methane, and acetate to methane. Methanogens use 2-mercaptoethanesulfonate (CoM; coenzyme M) as the terminal methyl carrier in methanogenesis and have four enzymes for CoM biosynthesis. Coenzyme B-Coenzyme M heterodisulfide reductase (Hdr), requiring for the final reaction steps of methanogenic pathway, is divided into two types: cytoplasmic HdrABC in most methanogens and membrane-bound HdrED in Methanosarcina species. In methanotrophs and methyltrophs methane is oxidized to form formaldehyde, which is at the diverging point for further oxidation to CO2 for energy source and assimilation for biosynthesis. There are three pathways that convert formaldehyde to C2 or C3 compounds: serine pathway, ribulose monophosphate pathway, and xylulose monophosphate pathway. The first two pathways are found in prokaryotes and the third is found in yeast. As a special case of methylotrophs, various amines can be used as carbon sources in trimethylamine metabolism.

Serine biosynthesis, glycerate-3P => serine (module M00020, partly present)
1) 3-Phospho-D-glycerate => 3-Phosphonooxypyruvate. 3-Phospho-D-glycerate + NAD+ <=> 3-Phosphonooxypyruvate + NADH + H+ (R01513, EC 1.1.1.95). Catalysed by D-3-phosphoglycerate dehydrogenase / 2-oxoglutarate reductase: ATZ33_13240.
2) 3-Phosphonooxypyruvate => O-Phospho-L-serine. O-Phospho-L-serine + 2-Oxoglutarate <=> 3-Phosphonooxypyruvate + L-Glutamate (R04173, EC 2.6.1.52). Catalysed by phosphoserine aminotransferase: ATZ33_13235.
3) O-Phospho-L-serine => L-Serine. Reaction R00582. No gene is listed for this step.

Formaldehyde assimilation, ribulose monophosphate pathway (module M00345, partly present)
1) D-Ribulose 5-phosphate + Formaldehyde => D-arabino-Hex-3-ulose 6-phosphate. Reaction R05338. No gene is listed for this step.
2) D-arabino-Hex-3-ulose 6-phosphate => D-Fructose 6-phosphate. Reaction R05339. No gene is listed for this step.
3) D-Fructose 6-phosphate => D-Fructose 1,6-bisphosphate. ATP + D-Fructose 6-phosphate <=> ADP + D-Fructose 1,6-bisphosphate (R00756, EC 2.7.1.11). Catalysed by 6-phosphofructokinase 1: ATZ33_05605.
4) D-Fructose 1,6-bisphosphate <=> D-Glyceraldehyde 3-phosphate. D-Fructose 1,6-bisphosphate <=> Glycerone phosphate + D-Glyceraldehyde 3-phosphate (R01068, EC 4.1.2.13). Catalysed by fructose-bisphosphate aldolase, class II: ATZ33_02420, ATZ33_03700, ATZ33_10200.

Further reactions
* Glycine => L-Serine. 5,10-Methylenetetrahydrofolate + Glycine + H2O <=> Tetrahydrofolate + L-Serine (R00945, EC 2.1.2.1). Catalysed by glycine hydroxymethyltransferase: glyA (ATZ33_06845), ATZ33_15305.
* 2-Phospho-D-glycerate <=> Phosphoenolpyruvate. 2-Phospho-D-glycerate <=> Phosphoenolpyruvate + H2O (R00658, EC 4.2.1.11). Catalysed by enolase 1/2/3: eno (ATZ33_00650).
* Acetate <=> Acetyl phosphate. ATP + Acetate <=> ADP + Acetyl phosphate (R00315, EC 2.7.2.1). Catalysed by acetate kinase: ATZ33_00495.
* Acetyl phosphate <=> Acetyl-CoA. Acetyl-CoA + Orthophosphate <=> CoA + Acetyl phosphate (R00230, EC 2.3.1.8). Catalysed by phosphate acetyltransferase: eutD (ATZ33_17130).
* D-Fructose 1,6-bisphosphate => D-Fructose 6-phosphate. D-Fructose 1,6-bisphosphate + H2O <=> D-Fructose 6-phosphate + Orthophosphate (R00762, EC 3.1.3.11). Catalysed by fructose-1,6-bisphosphatase III: ATZ33_03365.
* L-Serine => 5,10-Methylenetetrahydromethanopterin. L-Serine + 5,6,7,8-Tetrahydromethanopterin <=> 5,10-Methylenetetrahydromethanopterin + Glycine + H2O (R09099, EC 2.1.2.1). Catalysed by glycine hydroxymethyltransferase: glyA, ATZ33_15305.
* 2-Phospho-D-glycerate <=> 3-Phospho-D-glycerate (R01518, EC 5.4.2.11). Catalysed by 2,3-bisphosphoglycerate-dependent phosphoglycerate mutase: gpmA (ATZ33_11570).

Compounds on the reference map, across all species
CO2; Pyruvate; Acetyl-CoA; Acetate; Oxaloacetate; Glycine; Glyoxylate; Formate; L-Serine; Formaldehyde; Phosphoenolpyruvate; L-Tyrosine; D-Fructose 6-phosphate; Tetrahydrofolate; Glycerone phosphate; D-Glyceraldehyde 3-phosphate; Methanol; 5,10-Methylenetetrahydrofolate; (S)-Malate; Hydroxypyruvate; Glycerone; 3-Phospho-D-glycerate; D-Ribulose 5-phosphate; Methylamine; Acetyl phosphate; D-Xylulose 5-phosphate; CO; D-Glycerate; 2-Oxoadipate; D-Fructose 1,6-bisphosphate; Tyramine; Dimethylamine; Trimethylamine; Sulfoacetaldehyde; 2-Phospho-D-glycerate; Methanofuran; Coenzyme F420; Formylmethanofuran; O-Phospho-L-serine; S-Formylglutathione; N-Methyl-L-glutamate; Reduced coenzyme F420; Trimethylamine N-oxide; 5,6,7,8-Tetrahydromethanopterin; 5-Formyl-5,6,7,8-tetrahydromethanopterin; Methane; 3-Phosphonooxypyruvate; Coenzyme M; 2-(Methylthio)ethanesulfonate; 5,10-Methenyltetrahydromethanopterin; L-Malyl-CoA; 5,10-Methylenetetrahydromethanopterin; 5-Methyl-5,6,7,8-tetrahydromethanopterin; Coenzyme B; 5-Amino-6-(1-D-ribitylamino)uracil; Coenzyme M 7-mercaptoheptanoylthreonine-phosphate heterodisulfide; 3-Sulfopyruvate; D-arabino-Hex-3-ulose 6-phosphate; (2R)-O-Phospho-3-sulfolactate; (2R)-3-Sulfolactate; S-(Hydroxymethyl)glutathione; (R)-(Homo)2-citrate; 2-Oxopimelate; 2-Oxosuberate; 7-Oxoheptanoic acid; 7-Mercaptoheptanoic acid; 7-Mercaptoheptanoylthreonine; (-)-threo-Iso(homo)2-citrate; (R)-(Homo)3-citrate; (-)-threo-Iso(homo)3-citrate; 5-Methyl-H4SPT; Tetrahydrosarcinapterin; Coenzyme F420-3; Coenzyme F420-1; Coenzyme F420-0; 7,8-Didemethyl-8-hydroxy-5-deazariboflavin; (2S)-Lactyl-2-diphospho-5'-guanosine; (2S)-2-Phospholactate; cis-(Homo)2-aconitate; cis-(Homo)3-aconitate; gamma-Glutamyltyramine; (5-Formylfuran-3-yl)methyl phosphate; [5-(Aminomethyl)furan-3-yl]methyl phosphate; [5-(Aminomethyl)furan-3-yl]methyl diphosphate; (4-{4-[2-(gamma-L-Glutamylamino)ethyl]phenoxymethyl}furan-2-yl)methanamine; 5-Amino-5-(4-hydroxybenzyl)-6-(D-ribitylimino)-5,6-dihydrouracil; Dehydro coenzyme F420-0; Enolpyruvoyl-2-diphospho-5'-guanosine

Related pathways
* Glycolysis / Gluconeogenesis; Pentose phosphate pathway; Glycine, serine and threonine metabolism; Lysine biosynthesis; Glyoxylate and dicarboxylate metabolism; Other carbon fixation pathways; Riboflavin metabolism; Folate biosynthesis; Nitrogen metabolism; Sulfur metabolism
